EMBL GEMs Pontibacter roseus DSM 17521: Riboflavin metabolism
Organism: Pontibacter roseus DSM 17521
3 reactions and 3 genes.
The model file names no subsystems; reactions are grouped by the subsystem or pathway that their identifiers have in BiGG, VMH, KEGG or MetaCyc, so a group may be only a fragment of its pathway.

- FMN + H2O -> Phosphate + Riboflavin in the cytosol. ACP1 FMN (EC 3.1.3.2), encoded by WP_018480095.1.
- GTP + 3 H2O -> Formate + 2 H+ + Diphosphate + 2 5 Diamino 6 hydroxy 4 5 phosphoribosylamino pyrimidine in the cytosol. GTP cyclohydrolase II, encoded by WP_018479651.1.
- H+ + H2O + 2 5 Diamino 6 hydroxy 4 5 phosphoribosylamino pyrimidine -> 5-Amino-6-(5'-phosphoribosylamino)uracil + Ammonium in the cytosol. Diaminohydroxyphosphoribosylaminopyrimidine deaminase, encoded by WP_018476496.1.